One subsystem of 38626 (GEMsforTrophicLevels), a genome-scale metabolic model of Phascolarctos cinereus: 32 reactions and 23 genes.

1. HMR_2305, EC 2.3.1.199
   H+ + malonyl-CoA + oleoyl-CoA → 3-oxo-11-cis-eicosenoyl-CoA + CO2 + CoA  (cytosol)
   Genes: ELOVL5 or ELOVL1 or ELOVL7 or ELOVL3 or LOC110204038 or LOC110203716 or ENSPCIG00000031898 or ELOVL4 or LOC110197846 or LOC110204371 or ENSPCIG00000033622 or ENSPCIG00000033630 or ELOVL2 or ENSPCIG00000037110
   Evidence: PMID 10970790

2. HMR_2307, EC 1.1.1.330
   3-oxo-11-cis-eicosenoyl-CoA + H+ + NADPH → 3(S)-hydroxy-11-cis-eicosenoyl-CoA + NADP+  (cytosol)
   Genes: HSD17B12
   Evidence: PMID 10970790

3. HMR_2309, EC 4.2.1.134
   3(S)-hydroxy-11-cis-eicosenoyl-CoA → H2O + trans,cis-2,11-eicosadienoyl-CoA  (cytosol)
   Genes: HACD2 or HACD3 or HACD1 or HACD4 or HIGD2A
   Evidence: PMID 10970790

4. HMR_2311, EC 1.3.1.93
   H+ + NADPH + trans,cis-2,11-eicosadienoyl-CoA → (11Z)-eicosenoyl-CoA + NADP+  (cytosol)
   Genes: TECRL or ENSPCIG00000019275 or TECR
   Evidence: PMID 10970790

5. HMR_2315, EC 2.3.1.199
   (11Z)-eicosenoyl-CoA + H+ + malonyl-CoA → 3-oxo-13cis-docosenoyl-CoA + CO2 + CoA  (cytosol)
   Genes: ELOVL5 or ELOVL1 or ELOVL7 or ELOVL3 or LOC110204038 or LOC110203716 or ENSPCIG00000031898 or ELOVL4 or LOC110197846 or LOC110204371 or ENSPCIG00000033622 or ENSPCIG00000033630 or ELOVL2 or ENSPCIG00000037110
   Evidence: PMID 10970790

6. HMR_2317, EC 1.1.1.330
   3-oxo-13cis-docosenoyl-CoA + H+ + NADPH → 3(S)-hydroxy-13-cis-docosenoyl-CoA + NADP+  (cytosol)
   Genes: HSD17B12
   Evidence: PMID 10970790

7. HMR_2319, EC 4.2.1.134
   3(S)-hydroxy-13-cis-docosenoyl-CoA → H2O + trans,cis-2,13-docosadienoyl-CoA  (cytosol)
   Genes: HACD2 or HACD3 or HACD1 or HACD4 or HIGD2A
   Evidence: PMID 10970790

8. HMR_2321, EC 1.3.1.93
   H+ + NADPH + trans,cis-2,13-docosadienoyl-CoA → (13Z)-docosenoyl-CoA + NADP+  (cytosol)
   Genes: TECRL or ENSPCIG00000019275 or TECR
   Evidence: PMID 10970790

9. HMR_2324, EC 2.3.1.199
   (13Z)-docosenoyl-CoA + H+ + malonyl-CoA → 3-oxo-cis-15-tetracosaenoyl-CoA + CO2 + CoA  (cytosol)
   Genes: ELOVL5 or ELOVL1 or ELOVL7 or ELOVL3 or LOC110204038 or LOC110203716 or ENSPCIG00000031898 or ELOVL4 or LOC110197846 or LOC110204371 or ENSPCIG00000033622 or ENSPCIG00000033630 or ELOVL2 or ENSPCIG00000037110
   Evidence: PMID 10970790

10. HMR_2326, EC 1.1.1.330
   3-oxo-cis-15-tetracosaenoyl-CoA + H+ + NADPH → 3(S)-hydroxy-cis-15-tetracosaenoyl-CoA + NADP+  (cytosol)
   Genes: HSD17B12
   Evidence: PMID 10970790

11. HMR_2328, EC 4.2.1.134
   3(S)-hydroxy-cis-15-tetracosaenoyl-CoA → H2O + trans,cis-2,15-tetracosadienoyl-CoA  (cytosol)
   Genes: HACD2 or HACD3 or HACD1 or HACD4 or HIGD2A
   Evidence: PMID 10970790

12. HMR_2330, EC 1.3.1.93
   H+ + NADPH + trans,cis-2,15-tetracosadienoyl-CoA → (15Z)-tetracosenoyl-CoA + NADP+  (cytosol)
   Genes: TECRL or ENSPCIG00000019275 or TECR
   Evidence: PMID 10970790

13. Very-Long-Chain 3-Oxoacyl Coenzyme A Synthase, EC 2.3.1.199
   (15Z)-tetracosenoyl-CoA + H+ + malonyl-CoA → 3-oxo-hexacosenoyl-CoA + CO2 + CoA  (cytosol)
   Genes: ELOVL5 or ELOVL1 or ELOVL7 or ELOVL3 or LOC110204038 or LOC110203716 or ENSPCIG00000031898 or ELOVL4 or LOC110197846 or LOC110204371 or ENSPCIG00000033622 or ENSPCIG00000033630 or ELOVL2 or ENSPCIG00000037110
   Evidence: PMID 10970790

14. Very-Long-Chain 3-Oxoacyl Coenzyme A Reductase, EC 1.1.1.330
   3-oxo-hexacosenoyl-CoA + H+ + NADPH → 3(S)-hydroxy-hexacosenoyl-CoA + NADP+  (cytosol)
   Genes: HSD17B12
   Evidence: PMID 10970790

15. Very-Long-Chain (3R)-3-Hydroxyacyl Coenzyme A Dehydratase, EC 4.2.1.134
   3(S)-hydroxy-hexacosenoyl-CoA → H2O + trans,cis-2,17-hexacosadienoyl-CoA  (cytosol)
   Genes: HACD2 or HACD3 or HACD1 or HACD4 or HIGD2A
   Evidence: PMID 10970790

16. Very-Long-Chain Enoyl Coenzyme A Reductase, EC 1.3.1.93
   H+ + NADPH + trans,cis-2,17-hexacosadienoyl-CoA → hexacosenoyl-CoA + NADP+  (cytosol)
   Genes: TECRL or ENSPCIG00000019275 or TECR
   Evidence: PMID 10970790

17. Very-Long-Chain 3-Oxoacyl Coenzyme A Synthase, EC 2.3.1.199
   cis-vaccenoyl-CoA + H+ + malonyl-CoA → 3-oxo-13-cis-eicosenoyl-CoA + CO2 + CoA  (cytosol)
   Genes: ELOVL5 or ELOVL1 or ELOVL7 or ELOVL3 or LOC110204038 or LOC110203716 or ENSPCIG00000031898 or ELOVL4 or LOC110197846 or LOC110204371 or ENSPCIG00000033622 or ENSPCIG00000033630 or ELOVL2 or ENSPCIG00000037110
   Evidence: PMID 10970790

18. Very-Long-Chain 3-Oxoacyl Coenzyme A Reductase, EC 1.1.1.330
   3-oxo-13-cis-eicosenoyl-CoA + H+ + NADPH → 3(S)-hydroxy-13-cis-eicosenoyl-CoA + NADP+  (cytosol)
   Genes: HSD17B12
   Evidence: PMID 10970790

19. Very-Long-Chain (3R)-3-Hydroxyacyl Coenzyme A Dehydratase, EC 4.2.1.134
   3(S)-hydroxy-13-cis-eicosenoyl-CoA → H2O + trans,cis-2,13-eicosadienoyl-CoA  (cytosol)
   Genes: HACD2 or HACD3 or HACD1 or HACD4 or HIGD2A
   Evidence: PMID 10970790

20. Very-Long-Chain Enoyl Coenzyme A Reductase, EC 1.3.1.93
   H+ + NADPH + trans,cis-2,13-eicosadienoyl-CoA → (13Z)-eicosenoyl-CoA + NADP+  (cytosol)
   Genes: TECRL or ENSPCIG00000019275 or TECR
   Evidence: PMID 10970790

21. Very-Long-Chain 3-Oxoacyl Coenzyme A Synthase, EC 2.3.1.199
   (7Z)-octadecenoyl-CoA + H+ + malonyl-CoA → 3-oxo-9-cis-eicosenoyl-CoA + CO2 + CoA  (cytosol)
   Genes: ELOVL5 or ELOVL1 or ELOVL7 or ELOVL3 or LOC110204038 or LOC110203716 or ENSPCIG00000031898 or ELOVL4 or LOC110197846 or LOC110204371 or ENSPCIG00000033622 or ENSPCIG00000033630 or ELOVL2 or ENSPCIG00000037110
   Evidence: PMID 10970790

22. Very-Long-Chain 3-Oxoacyl Coenzyme A Reductase, EC 1.1.1.330
   3-oxo-9-cis-eicosenoyl-CoA + H+ + NADPH → 3(S)-hydroxy-9-cis-eicosenoyl-CoA + NADP+  (cytosol)
   Genes: HSD17B12
   Evidence: PMID 10970790

23. Very-Long-Chain (3R)-3-Hydroxyacyl Coenzyme A Dehydratase, EC 4.2.1.134
   3(S)-hydroxy-9-cis-eicosenoyl-CoA → H2O + trans,cis-2,9-eicosadienoyl-CoA  (cytosol)
   Genes: HACD2 or HACD3 or HACD1 or HACD4 or HIGD2A
   Evidence: PMID 10970790

24. Very-Long-Chain Enoyl Coenzyme A Reductase, EC 1.3.1.93
   H+ + NADPH + trans,cis-2,9-eicosadienoyl-CoA → 9-eicosenoyl-CoA + NADP+  (cytosol)
   Genes: TECRL or ENSPCIG00000019275 or TECR
   Evidence: PMID 10970790

25. Very-Long-Chain 3-Oxoacyl Coenzyme A Synthase, EC 2.3.1.199
   9-eicosenoyl-CoA + H+ + malonyl-CoA → 3-oxo-11cis-docosenoyl-CoA + CO2 + CoA  (cytosol)
   Genes: ELOVL5 or ELOVL1 or ELOVL7 or ELOVL3 or LOC110204038 or LOC110203716 or ENSPCIG00000031898 or ELOVL4 or LOC110197846 or LOC110204371 or ENSPCIG00000033622 or ENSPCIG00000033630 or ELOVL2 or ENSPCIG00000037110
   Evidence: PMID 10970790

26. Very-Long-Chain 3-Oxoacyl Coenzyme A Reductase, EC 1.1.1.330
   3-oxo-11cis-docosenoyl-CoA + H+ + NADPH → 3(S)-hydroxy-11-cis-docosenoyl-CoA + NADP+  (cytosol)
   Genes: HSD17B12
   Evidence: PMID 10970790

27. Very-Long-Chain (3R)-3-Hydroxyacyl Coenzyme A Dehydratase, EC 4.2.1.134
   3(S)-hydroxy-11-cis-docosenoyl-CoA → H2O + trans,cis-2,11-docosadienoyl-CoA  (cytosol)
   Genes: HACD2 or HACD3 or HACD1 or HACD4 or HIGD2A
   Evidence: PMID 10970790

28. Very-Long-Chain Enoyl Coenzyme A Reductase, EC 1.3.1.93
   H+ + NADPH + trans,cis-2,11-docosadienoyl-CoA → (11Z)-docosenoyl-CoA + NADP+  (cytosol)
   Genes: TECRL or ENSPCIG00000019275 or TECR
   Evidence: PMID 10970790

29. Very-Long-Chain 3-Oxoacyl Coenzyme A Synthase, EC 2.3.1.199
   (6Z,9Z)-octadecadienoyl-CoA + H+ + malonyl-CoA → 3-oxo-eicosadienoyl-CoA + CO2 + CoA  (cytosol)
   Genes: ELOVL5 or ELOVL1 or ELOVL7 or ELOVL3 or LOC110204038 or LOC110203716 or ENSPCIG00000031898 or ELOVL4 or LOC110197846 or LOC110204371 or ENSPCIG00000033622 or ENSPCIG00000033630 or ELOVL2 or ENSPCIG00000037110
   Evidence: PMID 10970790

30. Very-Long-Chain 3-Oxoacyl Coenzyme A Reductase, EC 1.1.1.330
   3-oxo-eicosadienoyl-CoA + H+ + NADPH → 3(S)-hydroxy-3-oxo-eicosadienoyl-CoA + NADP+  (cytosol)
   Genes: HSD17B12
   Evidence: PMID 10970790

31. Very-Long-Chain (3R)-3-Hydroxyacyl Coenzyme A Dehydratase, EC 4.2.1.134
   3(S)-hydroxy-3-oxo-eicosadienoyl-CoA → H2O + trans,cis-2,8,11-eicosatrienoyl-CoA  (cytosol)
   Genes: HACD2 or HACD3 or HACD1 or HACD4 or HIGD2A
   Evidence: PMID 10970790

32. Very-Long-Chain Enoyl Coenzyme A Reductase, EC 1.3.1.93
   H+ + NADPH + trans,cis-2,8,11-eicosatrienoyl-CoA → (8Z,11Z)-eicosadienoyl-CoA + NADP+  (cytosol)
   Genes: TECRL or ENSPCIG00000019275 or TECR
   Evidence: PMID 10970790

Subsystem: Fatty acid biosynthesis (unsaturated)